A KEGG organism pathway
Organism: Sphaerotilus microaerophilus (Prokaryotes > Bacteria > Betaproteobacteria > Sphaerotilus)
Derived from the reference map by orthology, which does not show that the pathway is active here.

Reactions:
  1-Acyl-sn-glycerol 3-phosphate => Phosphatidate. Phosphatidate + CoA <=> 1-Acyl-sn-glycerol 3-phosphate + Acyl-CoA (R02241, EC 2.3.1.51). Catalysed by 1-acyl-sn-glycerol-3-phosphate acyltransferase: CATMQ487_01870, CATMQ487_51750.
  1,2-Diacyl-sn-glycerol => Triacylglycerol. Triacylglycerol + CoA <=> 1,2-Diacyl-sn-glycerol + Acyl-CoA (R02251, EC 2.3.1.20). Catalysed by wax synthase / diacylglycerol O-acyltransferase: CATMQ487_24880, CATMQ487_50700, CATMQ487_50710.
  Glycerol => sn-Glycerol 3-phosphate. ATP + Glycerol <=> ADP + sn-Glycerol 3-phosphate (R00847, EC 2.7.1.30). Catalysed by glycerol kinase: glpK (CATMQ487_51640).
  Acyl phosphate + sn-Glycerol 3-phosphate => 1-Acyl-sn-glycerol 3-phosphate. Acyl phosphate + sn-Glycerol 3-phosphate <=> 1-Acyl-sn-glycerol 3-phosphate + Orthophosphate (R12241, EC 2.3.1.275). Catalysed by acyl phosphate:glycerol-3-phosphate acyltransferase: plsY (CATMQ487_23310).
  1,2-Diacyl-sn-glycerol => Phosphatidate. ATP + 1,2-Diacyl-sn-glycerol <=> ADP + Phosphatidate (R02240, EC 2.7.1.107). Catalysed by diacylglycerol kinase (ATP): CATMQ487_20530.
  D-Glyceraldehyde <=> D-Glycerate. D-Glyceraldehyde + NAD+ + H2O <=> D-Glycerate + NADH + H+ (R01752, EC 1.2.1.3). Catalysed by aldehyde dehydrogenase (NAD+): CATMQ487_43390.
  D-Glycerate => 2-Phospho-D-glycerate. D-Glycerate + ATP <=> 2-Phospho-D-glycerate + ADP (R08572, EC 2.7.1.165). Catalysed by glycerate 2-kinase: CATMQ487_02200, CATMQ487_42430.
  Acyl-[acyl-carrier protein] => Acyl phosphate. Acyl-[acyl-carrier protein] + Orthophosphate <=> Acyl phosphate + Acyl-carrier protein (R12240, EC 2.3.1.274). Catalysed by phosphate acyltransferase: plsX (CATMQ487_12950).

The pathway described above: Glycerolipid metabolism - Sphaerotilus microaerophilus
KEGG pathway smio00561
Class: Metabolism > Lipid metabolism
